Pathway: Phenylalanine, tyrosine and tryptophan biosynthesis - Dictyoglomus turgidum
KEGG pathway dtu00400
Organism: Dictyoglomus turgidum (Prokaryotes > Bacteria > Dictyoglomota > Dictyoglomus)
Genes are placed on KEGG's reference pathway by orthology. The organism may not use every step.
Class: Metabolism > Amino acid metabolism

## Tryptophan biosynthesis, chorismate => tryptophan (module M00023, complete in this genome)
1. Chorismate => Anthranilate. Chorismate + Ammonia <=> Anthranilate + Pyruvate + H2O (R00985, EC 4.1.3.27). Catalysed by anthranilate synthase component I: Dtur_0690; anthranilate synthase component II: Dtur_0691. Alternatively: Chorismate + L-Glutamine <=> Anthranilate + Pyruvate + L-Glutamate (R00986, EC 4.1.3.27). Catalysed by anthranilate synthase component I: Dtur_0690; anthranilate synthase component II: Dtur_0691.
2. Anthranilate <=> N-(5-Phospho-D-ribosyl)anthranilate. N-(5-Phospho-D-ribosyl)anthranilate + Diphosphate <=> Anthranilate + 5-Phospho-alpha-D-ribose 1-diphosphate (R01073, EC 2.4.2.18). Catalysed by anthranilate phosphoribosyltransferase: Dtur_0692.
3. N-(5-Phospho-D-ribosyl)anthranilate <=> 1-(2-Carboxyphenylamino)-1-deoxy-D-ribulose 5-phosphate (R03509, EC 5.3.1.24). Catalysed by phosphoribosylanthranilate isomerase: Dtur_0694; indole-3-glycerol phosphate synthase / phosphoribosylanthranilate isomerase: Dtur_0693.
4. 1-(2-Carboxyphenylamino)-1-deoxy-D-ribulose 5-phosphate <=> Indoleglycerol phosphate. 1-(2-Carboxyphenylamino)-1-deoxy-D-ribulose 5-phosphate <=> Indoleglycerol phosphate + CO2 + H2O (R03508, EC 4.1.1.48). Catalysed by indole-3-glycerol phosphate synthase / phosphoribosylanthranilate isomerase: Dtur_0693.
5. Indoleglycerol phosphate <=> L-Tryptophan. L-Serine + Indoleglycerol phosphate <=> L-Tryptophan + D-Glyceraldehyde 3-phosphate + H2O (R02722, EC 4.2.1.20). Catalysed by tryptophan synthase alpha chain: Dtur_0696; tryptophan synthase beta chain: Dtur_0695; tryptophan synthase beta chain: Dtur_1259.

## Shikimate pathway, phosphoenolpyruvate + erythrose-4P => chorismate (module M00022, partly present)
1. Phosphoenolpyruvate + D-Erythrose 4-phosphate => 2-Dehydro-3-deoxy-D-arabino-heptonate 7-phosphate. Phosphoenolpyruvate + D-Erythrose 4-phosphate + H2O <=> 2-Dehydro-3-deoxy-D-arabino-heptonate 7-phosphate + Orthophosphate (R01826, EC 2.5.1.54). Catalysed by 3-deoxy-7-phosphoheptulonate synthase: Dtur_1057.
2. 2-Dehydro-3-deoxy-D-arabino-heptonate 7-phosphate => 3-Dehydroquinate. 2-Dehydro-3-deoxy-D-arabino-heptonate 7-phosphate <=> 3-Dehydroquinate + Orthophosphate (R03083, EC 4.2.3.4). Catalysed by 3-dehydroquinate synthase: Dtur_1056.
3. 3-Dehydroquinate <=> 3-Dehydroshikimate. 3-Dehydroquinate <=> 3-Dehydroshikimate + H2O (R03084, EC 4.2.1.10). Catalysed by 3-dehydroquinate dehydratase II: Dtur_1456.
4. 3-Dehydroshikimate <=> Shikimate. Reaction R02413. No gene is listed for this step.
5. Shikimate => Shikimate 3-phosphate. ATP + Shikimate <=> ADP + Shikimate 3-phosphate (R02412, EC 2.7.1.71). Catalysed by shikimate kinase: Dtur_1457.
6. Shikimate 3-phosphate <=> 5-O-(1-Carboxyvinyl)-3-phosphoshikimate. Phosphoenolpyruvate + Shikimate 3-phosphate <=> Orthophosphate + 5-O-(1-Carboxyvinyl)-3-phosphoshikimate (R03460, EC 2.5.1.19). Catalysed by 3-phosphoshikimate 1-carboxyvinyltransferase: Dtur_1059.
7. 5-O-(1-Carboxyvinyl)-3-phosphoshikimate => Chorismate. 5-O-(1-Carboxyvinyl)-3-phosphoshikimate <=> Chorismate + Orthophosphate (R01714, EC 4.2.3.5). Catalysed by chorismate synthase: Dtur_1055.

## Tyrosine biosynthesis, chorismate => HPP => tyrosine (module M00025, partly present)
1. Chorismate <=> Prephenate (R01715, EC 5.4.99.5). Catalysed by chorismate mutase / prephenate dehydratase: Dtur_1641.
2. Prephenate <=> 3-(4-Hydroxyphenyl)pyruvate. Prephenate + NAD+ <=> 3-(4-Hydroxyphenyl)pyruvate + CO2 + NADH + H+ (R01728, EC 1.3.1.12). Catalysed by prephenate dehydrogenase: Dtur_1058.
3. 3-(4-Hydroxyphenyl)pyruvate <=> L-Tyrosine. L-Tyrosine + 2-Oxoglutarate <=> 3-(4-Hydroxyphenyl)pyruvate + L-Glutamate (R00734, EC 2.6.1.9). Catalysed by histidinol-phosphate aminotransferase: Dtur_1122.

## Further reactions
* Prephenate => Phenylpyruvate. Prephenate <=> Phenylpyruvate + H2O + CO2 (R01373, EC 4.2.1.51). Catalysed by chorismate mutase / prephenate dehydratase: Dtur_1641.
* Phenylpyruvate <=> L-Phenylalanine. L-Phenylalanine + 2-Oxoglutarate <=> Phenylpyruvate + L-Glutamate (R00694, EC 2.6.1.9). Catalysed by histidinol-phosphate aminotransferase: Dtur_1122.
* L-Arogenate => L-Phenylalanine. L-Arogenate <=> L-Phenylalanine + H2O + CO2 (R00691, EC 4.2.1.51). Catalysed by chorismate mutase / prephenate dehydratase: Dtur_1641.
* Indoleglycerol phosphate <=> Indole. Indoleglycerol phosphate <=> Indole + D-Glyceraldehyde 3-phosphate (R02340, EC 4.2.1.20). Catalysed by tryptophan synthase alpha chain: Dtur_0696; tryptophan synthase beta chain: Dtur_0695; tryptophan synthase beta chain: Dtur_1259.
* Indole => L-Tryptophan. L-Serine + Indole <=> L-Tryptophan + H2O (R00674, EC 4.2.1.20). Catalysed by tryptophan synthase alpha chain: Dtur_0696; tryptophan synthase beta chain: Dtur_0695; tryptophan synthase beta chain: Dtur_1259.

## Compounds on the reference map, across all species
Phosphoenolpyruvate; L-Tryptophan; L-Phenylalanine; L-Tyrosine; Anthranilate; 5-Phospho-alpha-D-ribose 1-diphosphate; Phenylpyruvate; 3,4-Dihydroxybenzoate; Chorismate; Prephenate; D-Erythrose 4-phosphate; Quinate; D-Fructose 1,6-bisphosphate; L-Aspartate 4-semialdehyde; Indole; Shikimate; 3-Hydroxybenzoate; L-Arogenate; 3-Dehydroquinate; D-Fructose 1-phosphate; 3-(4-Hydroxyphenyl)pyruvate; 5-O-(1-Carboxyvinyl)-3-phosphoshikimate; 1-(2-Carboxyphenylamino)-1-deoxy-D-ribulose 5-phosphate; 3-Dehydroshikimate; Shikimate 3-phosphate; Indoleglycerol phosphate; N-(5-Phospho-D-ribosyl)anthranilate; 2-Dehydro-3-deoxy-D-arabino-heptonate 7-phosphate; 6-Deoxy-5-ketofructose 1-phosphate; 2-Amino-3,7-dideoxy-D-threo-hept-6-ulosonic acid; L-Homophenylalanine; 2-Oxo-4-phenylbutyric acid; 2-Benzylmalic acid; 3-Benzylmalic acid; (4R,5R)-4,5-Dihydroxycyclohexa-1(6),2-diene-1-carboxylate

## Modules complete in this genome
* Tryptophan biosynthesis, chorismate => tryptophan (M00023)

## Related pathways
* Glycolysis / Gluconeogenesis; Pentose phosphate pathway; Ubiquinone and other terpenoid-quinone biosynthesis; Tyrosine metabolism; Tryptophan metabolism; Carbon fixation in photosynthetic organisms; Folate biosynthesis
